NAD(+) biosynthesis in Muribaculum gordoncarteri

Class: Cofactor biosynthesis. Proteins placed by automatic annotation (unreviewed entries).

Sub-pathway: iminoaspartate from L-aspartate (oxidase route)
Step 1 of 1: L-aspartate oxidase (EC 1.4.3.16). Genes: nadB (E7746_13005, A0A4P7VQY2)
  L-aspartate + O2 = iminosuccinate + H2O2 [RHEA:25876]

Sub-pathway: nicotinate D-ribonucleotide from nicotinate
Step 1 of 1: nicotinate phosphoribosyltransferase (EC 6.3.4.21). Genes: pncB (E7746_00735, A0A4P7VP91)
  5-phospho-alpha-D-ribose 1-diphosphate + nicotinate + ATP + H2O = nicotinate beta-D-ribonucleotide + ADP + phosphate + diphosphate [RHEA:36163]

Sub-pathway: quinolinate from iminoaspartate
Step 1 of 1: quinolinate synthase (EC 2.5.1.72). Genes: nadA (E7746_12905, A0A4P7VR72)
  iminosuccinate + dihydroxyacetone phosphate = quinolinate + phosphate + 2 H2O + H(+) [RHEA:25888]

Sub-pathway: nicotinate D-ribonucleotide from quinolinate
Step 1 of 1: nicotinate-nucleotide diphosphorylase (carboxylating) (EC 2.4.2.19). Genes: nadC (E7746_05180, A0A4V1D1I5)
  nicotinate beta-D-ribonucleotide + CO2 + diphosphate = quinolinate + 5-phospho-alpha-D-ribose 1-diphosphate + 2 H(+) [RHEA:12733]

Sub-pathway: deamido-NAD(+) from nicotinate D-ribonucleotide
Step 1 of 1: nicotinate-nucleotide adenylyltransferase (EC 2.7.7.18). Genes: nadD (E7746_05235, A0A4P7VP47)
  nicotinate beta-D-ribonucleotide + ATP + H(+) = deamido-NAD(+) + diphosphate [RHEA:22860]

Sub-pathway: NAD(+) from deamido-NAD(+) (L-Gln route)
Step 1 of 1: NAD(+) synthase (glutamine-hydrolyzing) (EC 6.3.5.1). Genes: nadE (E7746_04270, A0A4P7VMZ7)
  deamido-NAD(+) + L-glutamine + ATP + H2O = L-glutamate + AMP + diphosphate + NAD(+) + H(+) [RHEA:24384]
